Organism: Schrenkiella parvula
Source: MapMan bin assignment (PLAZA 5.0)

Genes assigned to this bin (2):
- Sp3g00970
- Sp6g15360

MapMan bin: RNA processing > pre-mRNA splicing > spliceosome-associated non-snRNP factor activities > splicing factor (PTB)
Identifier: 16.2.6.7
Parent bin: RNA processing > pre-mRNA splicing > spliceosome-associated non-snRNP factor activities
